Organism: Diplodia corticola. Proteins placed by automatic annotation (unreviewed entries).

Sub-pathway: S-adenosyl-L-methionine from L-methionine
Step 1 of 1: methionine adenosyltransferase (EC 2.5.1.6). Genes: BKCO1_5900063 (A0A1J9QPZ0)
  L-methionine + ATP + H2O = S-adenosyl-L-methionine + phosphate + diphosphate [RHEA:21080]

Not placed at a step:
Other members. Genes: BKCO1_34000118 (A0A1J9RXE2)

Pathway: S-adenosyl-L-methionine biosynthesis (amino-acid biosynthesis) in Diplodia corticola.
